Organism: Saliniradius amylolyticus HMF8227, genome GCF_003143555.1 (Gammaproteobacteria); 14 of 16 orthologous groups of one pathway present.

- GltA, Citrate synthase (COG0372; EC 2.3.3.16): HMF8227_RS00800 (WP_109338368.1, 373 aa), HMF8227_RS06350 (WP_109339372.1, 426 aa)
  oxaloacetate + acetyl-CoA + H2O = citrate + CoA + H(+)
- AcnA, Aconitase A (COG1048; EC 4.2.1.3): HMF8227_RS00805 (WP_109338369.1, 864 aa), HMF8227_RS03060 (WP_109338780.1, 905 aa)
  citrate = D-threo-isocitrate
- AcnB, Aconitase B (COG1049; EC 4.2.1.3): HMF8227_RS12130 (WP_109341104.1, 870 aa)
  citrate = D-threo-isocitrate
- IcdM, Isocitrate dehydrogenase (COG2838; EC 1.1.1.42): HMF8227_RS08050 (WP_109341045.1, 740 aa)
  D-threo-isocitrate + NADP(+) = 2-oxoglutarate + CO2 + NADPH
- LeuB, Isocitrate dehydrogenase (COG0473; EC 1.1.1.42): HMF8227_RS03950 (WP_109338949.1, 365 aa), HMF8227_RS10820 (WP_109340188.1, 334 aa)
  D-threo-isocitrate + NADP(+) = 2-oxoglutarate + CO2 + NADPH
- SucA, 2-oxoglutarate dehydrogenase complex, dehydrogenase (E1) component (COG0567; EC 1.2.4.2): HMF8227_RS06375 (WP_109339377.1, 939 aa)
  N(6)-[(R)-lipoyl]-L-lysyl-[protein] + 2-oxoglutarate + H(+) = N(6)-[(R)-S(8)-succinyldihydrolipoyl]-L-lysyl-[protein] + CO2
- SucD, Succinyl-CoA synthetase, alpha subunit (COG0074; EC 6.2.1.5): HMF8227_RS06390 (WP_109339380.1, 290 aa)
  succinate + ATP + CoA = succinyl-CoA + ADP + phosphate
- SucC, Succinyl-CoA synthetase, beta subunit (COG0045; EC 6.2.1.5): HMF8227_RS06385 (WP_109339379.1, 388 aa)
  succinate + ATP + CoA = succinyl-CoA + ADP + phosphate
- SdhA, Succinate dehydrogenase, flavoprotein subunit (COG1053; EC 1.3.5.1): HMF8227_RS06365 (WP_109339375.1, 588 aa)
  a quinone + succinate = fumarate + a quinol
- SdhB/FrdB, Succinate dehydrogenase, Fe-S protein subunit (COG0479; EC 1.3.5.1): HMF8227_RS06370 (WP_109339376.1, 236 aa)
  a quinone + succinate = fumarate + a quinol
- TtdA, Fumarate hydratase class I, N-terminal domain (COG1951; EC 4.2.1.2): HMF8227_RS08875 (WP_109339847.1, 509 aa)
  (S)-malate = fumarate + H2O
- FumA, Fumarate hydratase class I, C-terminal domain (COG1838; EC 4.2.1.2): HMF8227_RS08875 (WP_109339847.1, 509 aa)
  (S)-malate = fumarate + H2O
- FumC, Fumarase hydratase, class II (COG0114; EC 4.2.1.2): HMF8227_RS03055 (WP_204101024.1, 453 aa)
  (S)-malate = fumarate + H2O
- Mdh, Malate dehydrogenase (COG0039; EC 1.1.1.37): HMF8227_RS12940 (WP_109340576.1, 311 aa)
  (S)-malate + NAD(+) = oxaloacetate + NADH + H(+)
Not found in this genome: Icd (COG0538), AllD (COG2055)

Pathway or system: TCA cycle.
